# Protein biosynthesis > aminoacyl-tRNA synthetase activities > phenylalanine-tRNA ligase heterodimer > subunit beta

Organism: Elaeis guineensis
Source: MapMan bin assignment (PLAZA 5.0)

Genes assigned to this bin (1):
- p5.00_sc00300_p0009

Identifier: 17.2.16.2
Parent bin: Protein biosynthesis > aminoacyl-tRNA synthetase activities > phenylalanine-tRNA ligase heterodimer
